Isopentenyl diphosphate biosynthesis via DXP pathway in Clavibacter sepedonicus

Class: Isoprenoid biosynthesis. Proteins placed by automatic annotation (unreviewed entries).

Sub-pathway: isopentenyl diphosphate from 1-deoxy-D-xylulose 5-phosphate
Step 1 of 6: 1-deoxy-D-xylulose-5-phosphate reductoisomerase (EC 1.1.1.267). Genes: dxr (CMS1853, B0RDZ9)
  2-C-methyl-D-erythritol 4-phosphate + NADP(+) = 1-deoxy-D-xylulose 5-phosphate + NADPH + H(+) [RHEA:13717]
Step 4 of 6: 2-C-methyl-D-erythritol 2,4-cyclodiphosphate synthase (EC 4.6.1.12); 2-C-methyl-D-erythritol 4-phosphate cytidylyltransferase (EC 2.7.7.60). Genes: ispDF (CMS2745, B0RAX0)
  4-CDP-2-C-methyl-D-erythritol 2-phosphate = 2-C-methyl-D-erythritol 2,4-cyclic diphosphate + CMP [RHEA:23864]
  2-C-methyl-D-erythritol 4-phosphate + CTP + H(+) = 4-CDP-2-C-methyl-D-erythritol + diphosphate [RHEA:13429]
Step 6 of 6: 4-hydroxy-3-methylbut-2-enyl diphosphate reductase (EC 1.17.7.4). Genes: ispH (CMS2415, B0RH21)
  dimethylallyl diphosphate + 2 oxidized [2Fe-2S]-[ferredoxin] + H2O = (2E)-4-hydroxy-3-methylbut-2-enyl diphosphate + 2 reduced [2Fe-2S]-[ferredoxin] + 2 H(+) [RHEA:24825]
  isopentenyl diphosphate + 2 oxidized [2Fe-2S]-[ferredoxin] + H2O = (2E)-4-hydroxy-3-methylbut-2-enyl diphosphate + 2 reduced [2Fe-2S]-[ferredoxin] + 2 H(+) [RHEA:24488]
